Organism: Aspergillus oryzae RIB40. Proteins placed by automatic annotation (unreviewed entries).

Sub-pathway: (4-hydroxyphenyl)pyruvate from prephenate (NADP(+) route)
Step 1 of 1: prephenate dehydrogenase (NADP(+)) (EC 1.3.1.13). Genes: AO090011000595 (Q2U045)
  prephenate + NADP(+) = 3-(4-hydroxyphenyl)pyruvate + CO2 + NADPH [RHEA:21640]

Pathway: L-tyrosine biosynthesis (amino-acid biosynthesis) in Aspergillus oryzae RIB40.
